One subsystem of Path2Models BMID000000141820, a genome-scale metabolic model of Azospirillum sp. (strain B510): 34 reactions and 125 genes.
The model assigns no subsystems; reactions are grouped by the KEGG pathway of their KEGG reaction, so a group may be only a fragment of its pathway. Arrows are two-way because the pipeline did not curate directions.

1. Succinate:CoA ligase (ADP-forming), EC 6.2.1.4, 6.2.1.5
   ADP + phosphate + succinyl-CoA(5-) <=> CoA + succinate(2-) + ATP  (intracellular)
   Genes: AZL_025760 or AZL_025770 or AZL_a03540 or AZL_a03550
   KEGG R00405

2. Succinate:(acceptor) oxidoreductase, EC 1.3.5.1, 1.3.99.1
   H(+) + succinate(2-) + FAD <=> H(+) + FADH2 + fumarate(2-)  (intracellular)
   Genes: AZL_001730 or AZL_001740 or AZL_001750 or AZL_001760
   KEGG R00408

3. (S)-malate hydro-lyase (fumarate-forming), EC 4.2.1.2
   H2O + fumarate(2-) <=> (S)-malate  (intracellular)
   Genes: AZL_017510 or AZL_a07630 or MetaCyc_GBYD_3732_MONOMER or MetaCyc_GBYD_1777_MONOMER
   KEGG R01082

4. (S)-malate:NAD+ oxidoreductase, EC 1.1.1.299, 1.1.1.37, 1.1.1.38
   H(+) + NADH(2-) + oxaloacetate <=> NAD(+) + (S)-malate  (intracellular)
   Genes: AZL_025750 or MetaCyc_GBYD_3027_MONOMER or MetaCyc_GBYD_3579_MONOMER or MetaCyc_GBYD_2621_MONOMER
   KEGG R00342

5. succinyl-CoA:malate CoA-transferase, EC 2.8.3.-
   succinyl-CoA(5-) + (S)-malate <=> (S)-malyl-CoA + succinate(2-)  (intracellular)
   Genes: AZL_025760 or AZL_025770 or AZL_a03540 or AZL_a03550
   KEGG R00406

6. (S)-3-Hydroxybutanoyl-CoA:NAD+ oxidoreductase, EC 1.1.1.157, 1.1.1.211, 1.1.1.35
   H(+) + NADH(2-) + acetoacetyl-CoA(4-) <=> (S)-3-hydroxybutanoyl-CoA(4-) + NAD(+)  (intracellular)
   Genes: AZL_a10860 or AZL_a11100 or AZL_c00480 or AZL_d01550 or AZL_e01580 or AZL_e03340
   KEGG R01975

7. (S)-3-Hydroxybutanoyl-CoA hydro-lyase, EC 4.2.1.-, 4.2.1.116, 4.2.1.17, 4.2.1.55
   H2O + crotonoyl-CoA(4-) <=> (S)-3-hydroxybutanoyl-CoA(4-)  (intracellular)
   Genes: AZL_014060 or AZL_026710 or AZL_a11100 or AZL_b01620 or AZL_b01630 or AZL_b02130 or MetaCyc_GBYD_4271_MONOMER or MetaCyc_GBYD_4330_MONOMER or MetaCyc_GBYD_4512_MONOMER or MetaCyc_GBYD_3519_MONOMER or MetaCyc_GBYD_4055_MONOMER or MetaCyc_GBYD_4099_MONOMER
   KEGG R03026

8. 5-methyltetrahydrofolate:NAD+ oxidoreductase, EC 1.5.1.20
   H(+) + NADH(2-) + (6R)-5,10-methylenetetrahydrofolate <=> 5-methyltetrahydrofolate(2-) + NAD(+)  (intracellular)
   Genes: AZL_009190 or MetaCyc_GBYD_935_MONOMER
   KEGG R07168

9. isocitrate hydro-lyase (cis-aconitate-forming), EC 4.2.1.3
   H2O + cis-aconitate(3-) <=> isocitrate(3-)  (intracellular)
   Genes: AZL_024440 or AZL_c04410
   KEGG R01900

10. Isocitrate:NADP+ oxidoreductase (decarboxylating), EC 1.1.1.42
   CO(2) + 2-oxoglutarate + NADPH <=> NADP(+) + isocitrate(3-)  (intracellular)
   Genes: AZL_016830 or AZL_016900
   KEGG R00267

11. 3-hydroxypropionate:NADP+ oxidoreductase, EC 1.1.1.-, 1.1.1.298
   H(+) + 3-oxopropanoate + NADPH <=> NADP(+) + 3-hydroxypropanoate  (intracellular)
   Genes: AZL_b02640
   KEGG R09289

12. 3-oxopropanoate:NADP+ oxidoreductase (CoA-malonylating), EC 1.2.1.-, 1.2.1.18, 1.2.1.75
   H(+) + malonyl-CoA(5-) + NADPH <=> CoA + 3-oxopropanoate + NADP(+)  (intracellular)
   Genes: AZL_a07240 or AZL_b01030 or AZL_d04790
   KEGG R00740

13. 5,10-methylenetetrahydrofolate:NADP+ oxidoreductase, EC 1.5.1.5
   (6R)-5,10-methylenetetrahydrofolate + NADP(+) <=> (6R)-5,10-methenyltetrahydrofolate + NADPH  (intracellular)
   Genes: AZL_026930 or AZL_a09610 or MetaCyc_GBYD_3931_MONOMER or MetaCyc_GBYD_2742_MONOMER
   KEGG R01220

14. 5,10-Methenyltetrahydrofolate 5-hydrolase (decyclizing), EC 3.5.4.9, 6.3.4.3
   H2O + (6R)-5,10-methenyltetrahydrofolate <=> H(+) + 10-formyltetrahydrofolate(2-)  (intracellular)
   Genes: AZL_026930 or AZL_a09610 or MetaCyc_GBYD_2742_MONOMER
   KEGG R01655

15. Formate:tetrahydrofolate ligase (ADP-forming), EC 3.5.4.9, 6.3.4.3
   ATP + formate + (6S)-5,6,7,8-tetrahydrofolate <=> 10-formyltetrahydrofolate(2-) + ADP + phosphate  (intracellular)
   Genes: AZL_002390 or AZL_013090 or AZL_c01530
   KEGG R00943

16. formate:NADP+ oxidoreductase, EC 1.2.1.2, 1.2.1.43
   formate + NADP(+) <=> CO(2) + NADPH  (intracellular)
   Genes: AZL_007310 or AZL_007320 or AZL_007330 or AZL_a00150 or AZL_a00160 or AZL_a00170 or AZL_a00190 or AZL_b04450 or AZL_d04270 or MetaCyc_GBYD_2969_MONOMER or MetaCyc_GBYD_747_MONOMER
   KEGG R00134

17. phosphate:oxaloacetate carboxy-lyase (adding phosphate;phosphoenolpyruvate-forming), EC 4.1.1.31
   H(+) + oxaloacetate + phosphate <=> CO(2) + H2O + phosphoenolpyruvate  (intracellular)
   Genes: AZL_e02270 or AZL_000620
   KEGG R00345

18. carbon-monoxide,water:ferredoxin oxidoreductase, EC 1.2.7.4
   CO(2) + reduced ferredoxin <=> oxidized ferredoxin + H2O + carbon monoxide(1+)  (intracellular)
   Genes: AZL_c02250 or AZL_c02270
   KEGG R07157

19. pyruvate:ferredoxin 2-oxidoreductase (CoA-acetylating), EC 1.2.7.-, 1.2.7.1
   H(+) + CO(2) + reduced ferredoxin + acetyl-CoA(4-) <=> CoA + oxidized ferredoxin + pyruvate  (intracellular)
   Genes: AZL_009060 or AZL_009070 or AZL_009080 or AZL_015170 or AZL_015190 or AZL_015200 or AZL_015210 or AZL_025020 or AZL_a07580 or AZL_b00670 or AZL_b01470 or AZL_b01480 or AZL_c04440 or AZL_c04520 or MetaCyc_GBYD_5257_MONOMER
   KEGG R01196

20. 2-oxoglutarate:ferredoxin oxidoreductase (decarboxylating), EC 1.2.7.3
   2 H(+) + CO(2) + 2 reduced ferredoxin + succinyl-CoA(5-) <=> CoA + 2 oxidized ferredoxin + 2-oxoglutarate  (intracellular)
   Genes: AZL_015170 or AZL_025020 or AZL_025780 or AZL_025790
   KEGG R01197

21. ATP:pyruvate,phosphate phosphotransferase, EC 2.7.9.1
   pyruvate + ATP + phosphate <=> H(+) + diphosphate(3-) + AMP + phosphoenolpyruvate  (intracellular)
   Genes: AZL_002970 or MetaCyc_GBYD_3285_MONOMER or MetaCyc_GBYD_302_MONOMER
   KEGG R00206

22. ATP:pyruvate,water phosphotransferase, EC 2.7.9.2
   H2O + pyruvate + ATP <=> 2 H(+) + AMP + phosphoenolpyruvate + phosphate  (intracellular)
   Genes: AZL_a03300 or AZL_a09040 or AZL_d05100
   KEGG R00199

23. Acetate:CoA ligase (AMP-forming), EC 6.2.1.1
   diphosphate(3-) + AMP + acetyl-CoA(4-) <=> CoA + acetate + ATP  (intracellular)
   Genes: AZL_024380 or AZL_a05720 or MetaCyc_GBYD_3200_MONOMER or MetaCyc_GBYD_3318_MONOMER or MetaCyc_GBYD_3533_MONOMER or MetaCyc_GBYD_2480_MONOMER
   KEGG R00235

24. ATP:acetate phosphotransferase, EC 2.7.2.1, 2.7.2.15
   acetyl phosphate(2-) + ADP <=> acetate + ATP  (intracellular)
   Genes: AZL_006990 or AZL_b03070 or MetaCyc_GBYD_4415_MONOMER or MetaCyc_GBYD_714_MONOMER
   KEGG R00315

25. Pyruvate:carbon-dioxide ligase (ADP-forming), EC 6.4.1.1
   pyruvate + ATP + bicarbonate <=> H(+) + oxaloacetate + ADP + phosphate  (intracellular)
   KEGG R00344

26. acetyl-CoA:oxaloacetate C-acetyltransferase [(pro-S)-carboxymethyl-forming, ADP-phosphorylating], EC 2.3.3.8, 4.1.3.6
   CoA + citrate + ATP <=> acetyl-CoA(4-) + oxaloacetate + ADP + phosphate  (intracellular)
   Genes: AZL_016090 or AZL_d02620 or AZL_e03790 or AZL_008940 or AZL_a08480 or AZL_a08490 or AZL_a08500
   KEGG R00352

27. Acetyl-CoA:acetyl-CoA C-acetyltransferase, EC 2.3.1.16, 2.3.1.9
   CoA + acetoacetyl-CoA(4-) <=> 2 acetyl-CoA(4-)  (intracellular)
   Genes: AZL_023130 or AZL_a02240 or AZL_a10870 or AZL_b02030 or AZL_c03390
   KEGG R00238

28. acetyl-CoA:phosphate acetyltransferase, EC 2.3.1.8
   CoA + acetyl phosphate(2-) <=> acetyl-CoA(4-) + phosphate  (intracellular)
   Genes: AZL_006980 or MetaCyc_GBYD_4512_MONOMER or MetaCyc_GBYD_4416_MONOMER or MetaCyc_GBYD_713_MONOMER
   KEGG R00230

29. Acetyl-CoA:carbon-dioxide ligase (ADP-forming), EC 6.4.1.2
   H(+) + malonyl-CoA(5-) + ADP + phosphate <=> acetyl-CoA(4-) + ATP + bicarbonate  (intracellular)
   Genes: AZL_003890 or AZL_010740 or AZL_010750 or AZL_027060 or AZL_a02440
   KEGG R00742

30. Propanoyl-CoA:carbon-dioxide ligase (ADP-forming), EC 6.4.1.3
   H(+) + (S)-methylmalonyl-CoA(5-) + ADP + phosphate <=> ATP + bicarbonate + propionyl-CoA(4-)  (intracellular)
   Genes: AZL_c04770 or AZL_c04780
   KEGG R01859

31. citrate hydro-lyase (cis-aconitate-forming), EC 4.2.1.3, 4.2.1.4
   H2O + cis-aconitate(3-) <=> citrate  (intracellular)
   Genes: AZL_024440 or AZL_c04410 or MetaCyc_GBYD_5190_MONOMER or MetaCyc_GBYD_2486_MONOMER
   KEGG R01325

32. (R)-Methylmalonyl-CoA CoA-carbonylmutase, EC 5.4.99.2
   succinyl-CoA(5-) <=> (R)-methylmalonyl-CoA(5-)  (intracellular)
   Genes: AZL_c04760
   KEGG R00833

33. Methylmalonyl-CoA epimerase, EC 5.1.99.1
   (R)-methylmalonyl-CoA(5-) <=> (S)-methylmalonyl-CoA(5-)  (intracellular)
   Genes: AZL_021310
   KEGG R02765

34. 3-Hydroxypropionyl-CoA hydro-lyase, EC 4.2.1.116, 4.2.1.17
   H2O + acryloyl-CoA(4-) <=> 3-hydroxypropanoyl-CoA(4-)  (intracellular)
   Genes: AZL_014060 or AZL_026710 or AZL_a11100 or AZL_b01620 or AZL_b01630 or AZL_b02130 or MetaCyc_GBYD_1431_MONOMER
   KEGG R03045

Subsystem: Carbon fixation pathways in prokaryotes